Protein ubiquitination in Psorophora albipes

Class: Protein modification. Proteins placed by automatic annotation (unreviewed entries).

Other members. Genes: T1DII0, T1E2A2, T1E352
